A KEGG organism pathway
Organism: Paucibacter sediminis (Prokaryotes > Bacteria > Betaproteobacteria > Roseateles)
The steps and any description are KEGG's general ones. This genome's genes are matched to them by orthology.
Only part of this genome's gene assignments is listed here.

## Reaction sequence 1
1. L-Glutamate => N-Acetyl-L-glutamate. Acetyl-CoA + L-Glutamate <=> CoA + N-Acetyl-L-glutamate (R00259, EC 2.3.1.1). Catalysed by glutamate N-acetyltransferase / amino-acid N-acetyltransferase: argJ (PFX98_01155); amino-acid N-acetyltransferase: argA (PFX98_23285).
2. N-Acetyl-L-glutamate => N-Acetyl-L-glutamate 5-phosphate. ATP + N-Acetyl-L-glutamate <=> ADP + N-Acetyl-L-glutamate 5-phosphate (R02649, EC 2.7.2.8). Catalysed by acetylglutamate kinase: argB (PFX98_01445).
3. N-Acetyl-L-glutamate 5-phosphate => N-Acetyl-L-glutamate 5-semialdehyde. N-Acetyl-L-glutamate 5-semialdehyde + Orthophosphate + NADP+ <=> N-Acetyl-L-glutamate 5-phosphate + NADPH + H+ (R03443, EC 1.2.1.38). Catalysed by N-acetyl-gamma-glutamyl-phosphate reductase: argC (PFX98_07315).
4. N-Acetyl-L-glutamate 5-semialdehyde => N-Acetylornithine. N-Acetylornithine + 2-Oxoglutarate <=> N-Acetyl-L-glutamate 5-semialdehyde + L-Glutamate (R02283, EC 2.6.1.11). Catalysed by acetylornithine/N-succinyldiaminopimelate aminotransferase: PFX98_07525, PFX98_16725.
5. N-Acetylornithine <=> L-Ornithine. N-Acetylornithine + L-Glutamate <=> L-Ornithine + N-Acetyl-L-glutamate (R02282, EC 2.3.1.35). Catalysed by glutamate N-acetyltransferase / amino-acid N-acetyltransferase: argJ.

## Reaction sequence 2
1. Carbamoyl phosphate + L-Ornithine => L-Citrulline. Carbamoyl phosphate + L-Ornithine <=> Orthophosphate + L-Citrulline (R01398, EC 2.1.3.3). Catalysed by ornithine carbamoyltransferase: argF (PFX98_16720).
2. L-Citrulline + L-Aspartate => N-(L-Arginino)succinate. ATP + L-Citrulline + L-Aspartate <=> AMP + Diphosphate + N-(L-Arginino)succinate (R01954, EC 6.3.4.5). Catalysed by argininosuccinate synthase: argG (PFX98_17485).
3. N-(L-Arginino)succinate => L-Arginine + Fumarate. N-(L-Arginino)succinate <=> Fumarate + L-Arginine (R01086, EC 4.3.2.1). Catalysed by argininosuccinate lyase: argH (PFX98_23115).

## Further reactions
L-Glutamine => Carbamoyl phosphate. 2 ATP + L-Glutamine + HCO3- + H2O <=> 2 ADP + Orthophosphate + L-Glutamate + Carbamoyl phosphate (R00575, EC 6.3.5.5). Catalysed by carbamoyl-phosphate synthase large subunit: carB (PFX98_21510); carbamoyl-phosphate synthase small subunit: carA (PFX98_21515).
L-Arginine => L-Ornithine + Urea. L-Arginine + H2O <=> L-Ornithine + Urea (R00551, EC 3.5.3.1). Catalysed by arginase: rocF (PFX98_14350).
L-Glutamine => Ammonia. L-Glutamine + H2O <=> L-Glutamate + Ammonia (R00256, EC 3.5.1.2, 6.3.5.5). Catalysed by glutaminase: PFX98_03490; carbamoyl-phosphate synthase large subunit: carB; carbamoyl-phosphate synthase small subunit: carA.
Urea => Ammonia + HCO3-. Urea + 2 H2O <=> HCO3- + 2 Ammonia (R13420, EC 3.5.1.5). Catalysed by urease subunit alpha: ureC (PFX98_14585); urease subunit gamma: ureA (PFX98_14570).

This pathway is Arginine biosynthesis - Paucibacter sediminis.
KEGG pathway pais00220
Class: Metabolism > Amino acid metabolism

## Modules complete in this genome
Ornithine biosynthesis, glutamate => ornithine (M00028)
Arginine biosynthesis, ornithine => arginine (M00844)
